A KEGG organism pathway
Organism: Halothermothrix orenii (Prokaryotes > Bacteria > Clostridia > Halothermothrix)
Derived from the reference map by orthology, which does not show that the pathway is active here.

[Interactions and regulation (reference wiring, genes placed by orthology)]
* Hore_17550 [lpxA] activates KDO2-lipid A.

[Genes]
* Hore_15510: N-acetylmuramoyl-L-alanine amidase [K01448; EC 3.5.1.28]
* Hore_07940: N-acetylmuramoyl-L-alanine amidase [K01448; EC 3.5.1.28]
* Hore_20250: 2-alkenal reductase [K04771; EC 3.4.21.107]
* Hore_00650: 2-alkenal reductase [K04771; EC 3.4.21.107]
* Hore_17550: acyl-(acyl-carrier-protein)--UDP-N-acetylglucosamine O-acyltransferase [K00677; EC 2.3.1.129]

Name of this pathway: Cationic antimicrobial peptide (CAMP) resistance - Halothermothrix orenii
KEGG pathway hor01503
Class: Human Diseases > Drug resistance: antimicrobial
